A KEGG organism pathway
Organism: Corynebacterium macclintockiae (Prokaryotes > Bacteria > Actinomycetota > Corynebacterium)
The steps and any description are KEGG's general ones. This genome's genes are matched to them by orthology.
Only part of this genome's gene assignments is listed here.

Reaction sequence 1:
(1) 3-Phospho-D-glycerate => 3-Phosphonooxypyruvate. 3-Phospho-D-glycerate + NAD+ <=> 3-Phosphonooxypyruvate + NADH + H+ (R01513, EC 1.1.1.95). Catalysed by D-3-phosphoglycerate dehydrogenase / 2-oxoglutarate reductase: serA (ACMX9P_04110).
(2) 3-Phosphonooxypyruvate => O-Phospho-L-serine. O-Phospho-L-serine + 2-Oxoglutarate <=> 3-Phosphonooxypyruvate + L-Glutamate (R04173, EC 2.6.1.52). Catalysed by phosphoserine aminotransferase: serC (ACMX9P_08510).
(3) O-Phospho-L-serine => L-Serine. O-Phospho-L-serine + H2O <=> L-Serine + Orthophosphate (R00582, EC 3.1.3.3). Catalysed by phosphoserine phosphatase: serB (ACMX9P_08215).

Reaction sequence 2 (genes listed for only part of it):
(1) D-Ribulose 5-phosphate + Formaldehyde => D-arabino-Hex-3-ulose 6-phosphate. Reaction R05338.
(2) D-arabino-Hex-3-ulose 6-phosphate => D-Fructose 6-phosphate. Reaction R05339.
(3) D-Fructose 6-phosphate => D-Fructose 1,6-bisphosphate. ATP + D-Fructose 6-phosphate <=> ADP + D-Fructose 1,6-bisphosphate (R00756, EC 2.7.1.11). Catalysed by ATP-dependent phosphofructokinase / diphosphate-dependent phosphofructokinase: ACMX9P_04020.
(4) D-Fructose 1,6-bisphosphate <=> D-Glyceraldehyde 3-phosphate. D-Fructose 1,6-bisphosphate <=> Glycerone phosphate + D-Glyceraldehyde 3-phosphate (R01068, EC 4.1.2.13). Catalysed by fructose-bisphosphate aldolase, class II: fbaA (ACMX9P_09520).

Further reactions:
* Glycine => L-Serine. 5,10-Methylenetetrahydrofolate + Glycine + H2O <=> Tetrahydrofolate + L-Serine (R00945, EC 2.1.2.1). Catalysed by glycine hydroxymethyltransferase: glyA (ACMX9P_03220).
* 2-Phospho-D-glycerate <=> Phosphoenolpyruvate. 2-Phospho-D-glycerate <=> Phosphoenolpyruvate + H2O (R00658, EC 4.2.1.11). Catalysed by enolase 1/2/3: eno (ACMX9P_03135).
* Phosphoenolpyruvate => Oxaloacetate. Orthophosphate + Oxaloacetate <=> H2O + Phosphoenolpyruvate + CO2 (R00345, EC 4.1.1.31). Catalysed by phosphoenolpyruvate carboxylase: ppc (ACMX9P_05485).
* Acetyl phosphate <=> Acetyl-CoA. Acetyl-CoA + Orthophosphate <=> CoA + Acetyl phosphate (R00230, EC 2.3.1.8). Catalysed by phosphate acetyltransferase: pta (ACMX9P_09360).
* D-Fructose 1,6-bisphosphate => D-Fructose 6-phosphate. D-Fructose 1,6-bisphosphate + H2O <=> D-Fructose 6-phosphate + Orthophosphate (R00762, EC 3.1.3.11). Catalysed by fructose-1,6-bisphosphatase II: glpX (ACMX9P_03290).
* L-Serine => 5,10-Methylenetetrahydromethanopterin. L-Serine + 5,6,7,8-Tetrahydromethanopterin <=> 5,10-Methylenetetrahydromethanopterin + Glycine + H2O (R09099, EC 2.1.2.1). Catalysed by glycine hydroxymethyltransferase: glyA.

The pathway described above: Methane metabolism - Corynebacterium macclintockiae
KEGG pathway cmal00680
Class: Metabolism > Energy metabolism

Modules complete in this genome:
* Serine biosynthesis, glycerate-3P => serine (M00020)
